S-adenosyl-L-methionine biosynthesis in Halococcus hamelinensis 100A6

Class: Amino-acid biosynthesis. Proteins placed by automatic annotation (unreviewed entries).

Sub-pathway: S-adenosyl-L-methionine from L-methionine
Step 1 of 1: methionine adenosyltransferase (EC 2.5.1.6). Genes: mat (C447_08643, M0LZ84)
  L-methionine + ATP + H2O = S-adenosyl-L-methionine + phosphate + diphosphate [RHEA:21080]
